L-homocysteine biosynthesis in Mesorhizobium prunaredense

Class: Amino-acid biosynthesis. Proteins placed by automatic annotation (unreviewed entries).

Sub-pathway: L-homocysteine from S-adenosyl-L-homocysteine
Step 1 of 1: adenosylhomocysteinase (EC 3.13.2.1). Genes: ahcY (BQ8794_140321, A0A1R3V606)
  S-adenosyl-L-homocysteine + H2O = L-homocysteine + adenosine [RHEA:21708]
